Organism: Mariprofundus ferrooxydans PV-1. Proteins placed by automatic annotation (unreviewed entries).

Sub-pathway: 2-hydroxy-3-oxobutyl phosphate from D-ribulose 5-phosphate
Step 1 of 1: 3,4-dihydroxy-2-butanone-4-phosphate synthase (EC 4.1.99.12); GTP cyclohydrolase II (EC 3.5.4.25). Genes: ribBA (SPV1_01707, Q0F2C7)
  D-ribulose 5-phosphate = (2S)-2-hydroxy-3-oxobutyl phosphate + formate + H(+) [RHEA:18457]
  GTP + 4 H2O = 2,5-diamino-6-hydroxy-4-(5-phosphoribosylamino)-pyrimidine + formate + 2 phosphate + 3 H(+) [RHEA:23704]

Sub-pathway: 5-amino-6-(D-ribitylamino)uracil from GTP
Step 2 of 4: diaminohydroxyphosphoribosylaminopyrimidine deaminase (EC 3.5.4.26); 5-amino-6-(5-phosphoribosylamino)uracil reductase (EC 1.1.1.193). Genes: SPV1_06554 (Q0F0P6)
  2,5-diamino-6-hydroxy-4-(5-phosphoribosylamino)-pyrimidine + H2O + H(+) = 5-amino-6-(5-phospho-D-ribosylamino)uracil + NH4(+) [RHEA:21868]
  5-amino-6-(5-phospho-D-ribitylamino)uracil + NADP(+) = 5-amino-6-(5-phospho-D-ribosylamino)uracil + NADPH + H(+) [RHEA:17845]

Sub-pathway: riboflavin from 2-hydroxy-3-oxobutyl phosphate and 5-amino-6-(D-ribitylamino)uracil
Step 1 of 2: 6,7-dimethyl-8-ribityllumazine synthase (EC 2.5.1.78). Genes: ribH (SPV1_01712, Q0F2C6)
  (2S)-2-hydroxy-3-oxobutyl phosphate + 5-amino-6-(D-ribitylamino)uracil = 6,7-dimethyl-8-(1-D-ribityl)lumazine + phosphate + 2 H2O + H(+) [RHEA:26152]

Pathway: riboflavin biosynthesis (cofactor biosynthesis) in Mariprofundus ferrooxydans PV-1.
